Organism: Populus trichocarpa
Source: PlantGSEA

Genes (5):
- Potri.001G295900
- Potri.002G119600
- Potri.004G043600
- Potri.009G090000
- Potri.014G017700

Gene set: KEGG_SMALL_SUBUNIT_RIBOSOMAL_PROTEIN_S29E
small subunit ribosomal protein S29e
